A KEGG organism pathway
Organism: Klebsiella michiganensis E718 (Prokaryotes > Bacteria > Enterobacteria > Klebsiella)
Genes are placed on KEGG's reference pathway by orthology. The organism may not use every step.

## Reaction sequence 1
1. Pyruvate => (S)-2-Acetolactate. (S)-2-Acetolactate + CO2 <=> 2 Pyruvate (R00226, EC 2.2.1.6). Catalysed by acetolactate synthase I/II/III large subunit: A225_0133, A225_0882, A225_3353, A225_5759; acetolactate synthase I/III small subunit: A225_0883, A225_5758; acetolactate synthase II small subunit: A225_0134.
2. (S)-2-Acetolactate <=> 3-Hydroxy-3-methyl-2-oxobutanoic acid (R05071, EC 1.1.1.86). Catalysed by ketol-acid reductoisomerase: A225_0139.
3. 3-Hydroxy-3-methyl-2-oxobutanoic acid <=> (R)-2,3-Dihydroxy-3-methylbutanoate. (R)-2,3-Dihydroxy-3-methylbutanoate + NADP+ <=> 3-Hydroxy-3-methyl-2-oxobutanoic acid + NADPH + H+ (R04440, EC 1.1.1.86). Catalysed by ketol-acid reductoisomerase: A225_0139.
- Alternative to steps 2-3: (S)-2-Acetolactate => (R)-2,3-Dihydroxy-3-methylbutanoate. (R)-2,3-Dihydroxy-3-methylbutanoate + NADP+ <=> (S)-2-Acetolactate + NADPH + H+ (R04439, EC 1.1.1.86). Catalysed by ketol-acid reductoisomerase: A225_0139.
4. (R)-2,3-Dihydroxy-3-methylbutanoate => 3-Methyl-2-oxobutanoic acid. (R)-2,3-Dihydroxy-3-methylbutanoate <=> 3-Methyl-2-oxobutanoic acid + H2O (R04441, EC 4.2.1.9). Catalysed by dihydroxy-acid dehydratase: A225_0136.
5. 3-Methyl-2-oxobutanoic acid => L-Valine. L-Valine + 2-Oxoglutarate <=> 3-Methyl-2-oxobutanoic acid + L-Glutamate (R01214, EC 2.6.1.42). Catalysed by branched-chain amino acid aminotransferase: A225_0135, A225_2148.
6. New starting compound: 2-Oxobutanoate => (S)-2-Aceto-2-hydroxybutanoate. Pyruvate + 2-Oxobutanoate <=> (S)-2-Aceto-2-hydroxybutanoate + CO2 (R08648, EC 2.2.1.6). Catalysed by acetolactate synthase I/II/III large subunit: A225_0133, A225_0882, A225_3353, A225_5759; acetolactate synthase I/III small subunit: A225_0883, A225_5758; acetolactate synthase II small subunit: A225_0134.
7. (S)-2-Aceto-2-hydroxybutanoate <=> (R)-3-Hydroxy-3-methyl-2-oxopentanoate (R05069, EC 1.1.1.86). Catalysed by ketol-acid reductoisomerase: A225_0139.
8. (R)-3-Hydroxy-3-methyl-2-oxopentanoate <=> (R)-2,3-Dihydroxy-3-methylpentanoate. (R)-2,3-Dihydroxy-3-methylpentanoate + NADP+ <=> (R)-3-Hydroxy-3-methyl-2-oxopentanoate + NADPH + H+ (R05068, EC 1.1.1.86). Catalysed by ketol-acid reductoisomerase: A225_0139.
9. (R)-2,3-Dihydroxy-3-methylpentanoate => (S)-3-Methyl-2-oxopentanoic acid. (R)-2,3-Dihydroxy-3-methylpentanoate <=> (S)-3-Methyl-2-oxopentanoic acid + H2O (R05070, EC 4.2.1.9). Catalysed by dihydroxy-acid dehydratase: A225_0136.
10. (S)-3-Methyl-2-oxopentanoic acid => L-Isoleucine. L-Isoleucine + 2-Oxoglutarate <=> (S)-3-Methyl-2-oxopentanoic acid + L-Glutamate (R02199, EC 2.6.1.42). Catalysed by branched-chain amino acid aminotransferase: A225_0135, A225_2148.

## Reaction sequence 2
1. 3-Methyl-2-oxobutanoic acid + Acetyl-CoA => alpha-Isopropylmalate. alpha-Isopropylmalate + CoA <=> Acetyl-CoA + 3-Methyl-2-oxobutanoic acid + H2O (R01213, EC 2.3.3.13). Catalysed by 2-isopropylmalate synthase: A225_0880, A225_4542.
2. alpha-Isopropylmalate <=> (2R,3S)-3-Isopropylmalate. alpha-Isopropylmalate <=> 2-Isopropylmaleate + H2O (R03968, EC 4.2.1.33). Catalysed by 3-isopropylmalate/(R)-2-methylmalate dehydratase large subunit: A225_0878; 3-isopropylmalate/(R)-2-methylmalate dehydratase small subunit: A225_0877. Then: (2R,3S)-3-Isopropylmalate <=> 2-Isopropylmaleate + H2O (R04001, EC 4.2.1.33). Catalysed by 3-isopropylmalate/(R)-2-methylmalate dehydratase large subunit: A225_0878; 3-isopropylmalate/(R)-2-methylmalate dehydratase small subunit: A225_0877.
3. (2R,3S)-3-Isopropylmalate => 4-Methyl-2-oxopentanoate. (2R,3S)-3-Isopropylmalate + NAD+ <=> (2S)-2-Isopropyl-3-oxosuccinate + NADH + H+ (R04426, EC 1.1.1.85). Catalysed by 3-isopropylmalate dehydrogenase: A225_0879. Then: 4-Methyl-2-oxopentanoate + CO2 <=> (2S)-2-Isopropyl-3-oxosuccinate (R01652). Non-enzymatic.

## Reaction sequence 3 (genes listed for only part of it)
1. Pyruvate => (R)-2-Methylmalate. Reaction R07399. No gene is listed for this step.
2. (R)-2-Methylmalate => 2-Methylmaleate. (R)-2-Methylmalate <=> 2-Methylmaleate + H2O (R03896, EC 4.2.1.35). Catalysed by 3-isopropylmalate/(R)-2-methylmalate dehydratase large subunit: A225_0878; 3-isopropylmalate/(R)-2-methylmalate dehydratase small subunit: A225_0877.
3. 2-Methylmaleate => D-erythro-3-Methylmalate. 2-Methylmaleate + H2O <=> D-erythro-3-Methylmalate (R03898, EC 4.2.1.35). Catalysed by 3-isopropylmalate/(R)-2-methylmalate dehydratase large subunit: A225_0878; 3-isopropylmalate/(R)-2-methylmalate dehydratase small subunit: A225_0877.
4. D-erythro-3-Methylmalate => 2-Oxobutanoate. 2-Oxobutanoate + CO2 + NADH + H+ <=> D-erythro-3-Methylmalate + NAD+ (R00994, EC 1.1.1.85). Catalysed by 3-isopropylmalate dehydrogenase: A225_0879.

## Further reactions
- L-Threonine => 2-Oxobutanoate. L-Threonine <=> 2-Oxobutanoate + Ammonia (R00996, EC 4.3.1.19). Catalysed by threonine dehydratase: A225_0137.
- 3-Methyl-2-oxobutanoic acid <=> L-Valine. L-Valine + Pyruvate <=> 3-Methyl-2-oxobutanoic acid + L-Alanine (R01215, EC 2.6.1.66). Catalysed by valine--pyruvate aminotransferase: A225_5602; alanine-synthesizing transaminase: A225_4182.
- L-Leucine <=> 4-Methyl-2-oxopentanoate. L-Leucine + 2-Oxoglutarate <=> 4-Methyl-2-oxopentanoate + L-Glutamate (R01090, EC 2.6.1.42). Catalysed by branched-chain amino acid aminotransferase: A225_0135, A225_2148.

## Compounds on the reference map, across all species
Pyruvate; Acetyl-CoA; 2-Oxobutanoate; L-Leucine; 3-Methyl-2-oxobutanoic acid; L-Valine; L-Threonine; 4-Methyl-2-oxopentanoate; L-Isoleucine; (S)-3-Methyl-2-oxopentanoic acid; 2-Methylmaleate; alpha-Isopropylmalate; (R)-2-Methylmalate; 2-Isopropylmaleate; 3-Hydroxy-3-methyl-2-oxobutanoic acid; (2S)-2-Isopropyl-3-oxosuccinate; (R)-2,3-Dihydroxy-3-methylbutanoate; (2R,3S)-3-Isopropylmalate; (S)-2-Aceto-2-hydroxybutanoate; (R)-2,3-Dihydroxy-3-methylpentanoate; (S)-2-Acetolactate; D-erythro-3-Methylmalate; (R)-3-Hydroxy-3-methyl-2-oxopentanoate

Name of this pathway: Valine, leucine and isoleucine biosynthesis - Klebsiella michiganensis E718
KEGG pathway koe00290
Class: Metabolism > Amino acid metabolism

## Modules complete in this genome
- Valine/isoleucine biosynthesis, pyruvate => valine / 2-oxobutanoate => isoleucine (M00019)
- Isoleucine biosynthesis, threonine => 2-oxobutanoate => isoleucine (M00570)
- Leucine biosynthesis, 2-oxoisovalerate => 2-oxoisocaproate (M00432)

## Related pathways
- Glycine, serine and threonine metabolism; Valine, leucine and isoleucine degradation; Pyruvate metabolism
